A KEGG organism pathway
Organism: Drosophila navojoa (Eukaryotes > Animals > Insects > Diptera)
The steps and any description are KEGG's general ones. This genome's genes are matched to them by orthology.

## Genes
108651018: 3beta-hydroxy-Delta5-steroid dehydrogenase / steroid Delta-isomerase [K00070; EC 1.1.1.145, 5.3.3.1]
108656696: sepiapterin reductase [K00072; EC 1.1.1.153]
Sptr (108656697): sepiapterin reductase [K00072; EC 1.1.1.153]
Dhpr (108652020): dihydropteridine reductase [K00357; EC 1.5.1.34]
ple (108652194): tyrosine 3-monooxygenase isoform X1 [K00501; EC 1.14.16.2]
Pi3K92E (108660257): phosphatidylinositol 4,5-bisphosphate 3-kinase catalytic subunit delta isoform [K00922; EC 2.7.1.153]
108649979: lipase 1-like [K01052; EC 3.1.1.13]
Lip2 (108658062): lipase 1 [K01052; EC 3.1.1.13]
108658741: lipase 1-like [K01052; EC 3.1.1.13]
108658845: lipase 3-like isoform X1 [K01052; EC 3.1.1.13]
Lip3 (108659580): lipase 3 [K01052; EC 3.1.1.13]
115562214: lipase 1-like [K01052; EC 3.1.1.13]
115562215: lipase 1-like [K01052; EC 3.1.1.13]
115564121: lipase 3 [K01052; EC 3.1.1.13]
Pu (108654399): GTP cyclohydrolase 1 isoform X1 [K01495; EC 3.5.4.16]
Ddc (108658877): aromatic-L-amino-acid decarboxylase isoform X1 [K01593; EC 4.1.1.28, 4.1.1.105]
pr (108658792): 6-pyruvoyl tetrahydrobiopterin synthase [K01737; EC 4.2.3.12, 4.1.2.50]
Pi3K21B (108650034): phosphatidylinositol 3-kinase regulatory subunit gamma [K02649]
sgg (108655526): protein kinase shaggy isoform X1 [K03083; EC 2.7.11.26]
gskt (108660046): glycogen synthase kinase-3 [K03083; EC 2.7.11.26]
Hsc70-4 (108650444): heat shock 70 kDa protein cognate 4 [K03283]
Hsc70-1 (108650680): heat shock 70 kDa protein cognate 1 [K03283]
108658722: heat shock protein 68 [K03283]
Hsc70-2 (115562272): heat shock 70 kDa protein cognate 2 [K03283]
115565506: major heat shock 70 kDa protein Ba [K03283]
Hsp83 (108650751): heat shock protein 83 [K04079]
108657660: dopamine D2-like receptor [K04145]
115565439: dopamine D2-like receptor [K04145]
108658832: tachykinin-like peptides receptor 86C [K04224]
TkR99D (108659301): tachykinin-like peptides receptor 99D [K04224]
TkR86C (115565149): tachykinin-like peptides receptor 86C [K04224]
Lgr1 (108652111): lutropin-choriogonadotropic hormone receptor [K04249]
CrzR (108652481): gonadotropin-releasing hormone receptor [K04280]
AkhR (115562545): gonadotropin-releasing hormone II receptor [K04280]
ETHR (108652735): growth hormone secretagogue receptor type 1 isoform X1 [K04284]
Dsor1 (115564869): dual specificity mitogen-activated protein kinase kinase dSOR1 isoform X1 [K04368; EC 2.7.12.2]
rl (108658629): mitogen-activated protein kinase ERK-A [K04371; EC 2.7.11.24]
crc (108658875): activating transcription factor of chaperone isoform X1 [K04374]
hop (108656460): tyrosine-protein kinase hopscotch [K04447; EC 2.7.10.2]
Jra (108654006): transcription factor AP-1 [K04448]
Akt (108660173): RAC serine/threonine-protein kinase [K04456; EC 2.7.11.1]
108656837: protein cbp-1 [K04498; EC 2.3.1.48]
Med (108654126): mothers against decapentaplegic homolog 4 isoform X1 [K04501]
Galphao (108653373): G protein alpha o subunit isoform X1 [K04534]
108657919: guanine nucleotide-binding protein subunit beta-1 [K04536]
Gbeta5 (108655544): guanine nucleotide-binding protein subunit beta-5 [K04539]
108653995: guanine nucleotide-binding protein subunit gamma-1 [K04543]
Ggamma1 (108653414): guanine nucleotide-binding protein subunit gamma-1 [K04546]
Ggamma30A (115563702): guanine nucleotide-binding protein subunit gamma-e [K04547]
Dh44-R2 (108654863): diuretic hormone receptor isoform X1 [K04578]
Dh44-R1 (108655198): diuretic hormone receptor isoform X1 [K04578]
Galphai (108650434): G protein alpha i subunit [K04630]
Galphas (108657668): guanine nucleotide-binding protein G(s) subunit alpha [K04632]
108653599: G protein alpha q subunit-like isoform X1 [K04634]
108653612: G protein alpha q subunit [K04634]
Smr (108655912): LOW QUALITY PROTEIN: uncharacterized protein LOC108655912 [K04650]
sax (108653938): activin receptor type-1 isoform X3 [K04675; EC 2.7.11.30]
Ca-alpha1D (115564037): voltage-dependent calcium channel type D subunit alpha-1 isoform X1 [K04851]
Ca-alpha1T (108657171): uncharacterized protein LOC108657171 [K04854]
115565389: voltage-dependent T-type calcium channel subunit alpha-1G-like [K04854]
slo (108653665): calcium-activated potassium channel slowpoke isoform X1 [K04936]
Trpgamma (108649345): transient receptor potential-gamma protein isoform X1 [K04967]
trp (108659720): transient receptor potential protein [K04967]
InR (108660316): insulin-like receptor isoform X1 [K05087; EC 2.7.10.1]
Sdr (108660354): insulin-like peptide receptor [K05087; EC 2.7.10.1]
Grd (108652159): gamma-aminobutyric acid receptor alpha-like isoform X1 [K05175]
115565012: gamma-aminobutyric acid receptor alpha-like [K05175]
Rdl (108651663): gamma-aminobutyric acid receptor subunit beta isoform X1 [K05181]
Lcch3 (115565013): gamma-aminobutyric acid receptor subunit beta-like isoform X1 [K05181]
GluRIA (108651350): glutamate receptor 1 [K05199]
GluRIB (108652521): glutamate receptor 1 [K05199]
Nmdar1 (108656036): glutamate [NMDA] receptor subunit 1 [K05208]
Nmdar2 (108655627): glutamate receptor ionotropic, NMDA 2B isoform X1 [K05210]
Ilp6 (108658570): insulin-like growth factor I [K05459]
Plc21C (108658397): 1-phosphatidylinositol 4,5-bisphosphate phosphodiesterase classes I and II [K05858; EC 3.1.4.11]
CrebB (115563935): cyclic AMP response element-binding protein B isoform X1 [K05870]
HDAC1 (108651775): histone deacetylase Rpd3 [K06067; EC 3.5.1.98]
Hsl (108654876): hormone-sensitive lipase [K07188; EC 3.1.1.79]
SREBP (108650677): sterol regulatory element-binding protein 1 [K07197]
mTor (108649829): serine/threonine-protein kinase Tor [K07203; EC 2.7.11.1]
betaTub56D (108652968): tubulin beta-1 chain [K07375]
betaTub60D (108654253): tubulin beta-3 chain [K07375]
betaTub65B (108656361): probable tubulin beta chain CG32396 [K07375]
betaTub85D (108659314): tubulin beta-2 chain [K07375]
betaTub97EF (108660054): tubulin beta chain isoform X1 [K07375]
rut (108656529): Ca(2+)/calmodulin-responsive adenylate cyclase [K08041; EC 4.6.1.1]
Ac76E (108651863): adenylate cyclase type 2 isoform X1 [K08042; EC 4.6.1.1]
Ac3 (108658095): adenylate cyclase type 3 isoform X1 [K08043; EC 4.6.1.1]
Ac78C (108652084): adenylyl cyclase 78C [K08048; EC 4.6.1.1]
Ac13E (108657257): adenylate cyclase type 9 isoform X2 [K08049; EC 4.6.1.1]
kar (115561963): monocarboxylate transporter 10 [K08187]
Hr38 (108649815): probable nuclear hormone receptor HR38 [K08558]
CrebA (108650160): cyclic AMP response element-binding protein A isoform X1 [K09048]
pnr (108649015): GATA-binding factor A isoform X1 [K09183]
scro (115565479): thyroid transcription factor 1 [K09342]
Lim3 (115563217): LIM/homeobox protein Lhx3 isoform X1 [K09374]
Stat92E (108653502): signal transducer and transcription activator isoform X2 [K11224]
115564711: estradiol 17-beta-dehydrogenase 8 [K13370; EC 1.1.1.62, 1.1.1.239]
Duox (115564315): dual oxidase [K13411; EC 1.6.3.1, 1.11.1.-]
put (108653754): activin receptor type-2A [K13596; EC 2.7.11.30]
emp (108653460): scavenger receptor class B member 1 isoform X1 [K13885]
108653461: scavenger receptor class B member 1 [K13885]
ninaD (115564696): protein croquemort [K13885]
MED1 (108658431): mediator of RNA polymerase II transcription subunit 1 [K15144]
MED14 (108651171): mediator of RNA polymerase II transcription subunit 14 [K15156]
chico (115563042): insulin receptor substrate 1 isoform X1 [K16172]
108651284: insulin-like growth factor-binding protein complex acid labile subunit [K17256]
grn (108659834): GATA-binding factor C isoform X2 [K17894]
Actbeta (108655369): inhibin beta chain [K22687]
Smox (108655431): mothers against decapentaplegic homolog 3 [K23605]

This pathway is map04900 - Drosophila navojoa.
KEGG pathway dnv04900
